Pectin degradation in Armillaria solidipes

Class: Glycan metabolism. Proteins placed by automatic annotation (unreviewed entries).

Sub-pathway: 2-dehydro-3-deoxy-D-gluconate from pectin
Step 1 of 5: pectinesterase (EC 3.1.1.11). Genes: ARMSODRAFT_896230 (A0A2H3ASP9), ARMSODRAFT_959851 (A0A2H3BKX7), ARMSODRAFT_918056 (A0A2H3BLX8), ARMSODRAFT_989843 (A0A2H3BLY8), ARMSODRAFT_930784 (A0A2H3BRW6)
  [(1->4)-alpha-D-galacturonosyl methyl ester](n) + n H2O = [(1->4)-alpha-D-galacturonosyl](n) + n methanol + n H(+) [RHEA:22380]

Not placed at a step:
Other members. Genes: ARMSODRAFT_994802 (A0A2H3BKC1), ARMSODRAFT_879636 (A0A2H3BRK1), ARMSODRAFT_933942 (A0A2H3C7K6), ARMSODRAFT_984637 (A0A2H3CTY3)
